Murein Recycling in Thermonema rossianum DSM 10300
Subsystem of EMBL GEMs Thermonema rossianum DSM 10300, a genome-scale metabolic model of Thermonema rossianum DSM 10300. It holds 25 reactions and 12 genes.
The model file names no subsystems; reactions are grouped by the subsystem or pathway that their identifiers have in BiGG, VMH, KEGG or MetaCyc, so a group may be only a fragment of its pathway.

- H2O + Two disacharide linked murein units, pentapeptide crosslinked tetrapeptide (A2pm->D-ala) (middle of chain) -> Two linked disacharide pentapeptide and tetrapeptide murein units (uncrosslinked, middle of chain) in the periplasm. Murein D,D-endopeptidase (murein5px4p) (periplasm), encoded by WP_084147222.1.
- H2O + Three disacharide linked murein units (tetrapeptide crosslinked tetrapeptide (A2pm->D-ala) & tetrapeptide corsslinked tetrapeptide (A2pm->D-ala)) (middle of chain) -> Three disacharide linked murein units (tetrapeptide crosslinked tetrapeptide (A2pm->D-ala), one uncrosslinked tetrapaptide) (middle of chain) in the periplasm. Murein D,D-endopeptidase (murein4px4px4p) (periplasm), encoded by WP_084147222.1.
- Three disacharide linked murein units (tetrapeptide crosslinked tetrapeptide (A2pm->D-ala), one uncrosslinked tetrapaptide) (middle of chain) -> N-Acetyl-D-glucosamine(anhydrous)N-Acetylmuramyl-tetrapeptide + Two disacharide linked murein units, tetrapeptide corsslinked tetrapeptide (A2pm->D-ala) (middle of chain) in the periplasm. Murein lytic transglycosylase (murein4px4p4p) (periplasm), encoded by WP_051633151.1.
- N-Acetyl-D-glucosamine(anhydrous)N-Acetylmuramyl-tetrapeptide [periplasm] + H+ [periplasm] -> N-Acetyl-D-glucosamine(anhydrous)N-Acetylmuramyl-tetrapeptide [cytosol] + H+ [cytosol]. GlcNAc-anhMurNAc tetrapeptide transport in via proton symport (periplasm), no gene assigned.
- N-Acetyl-D-glucosamine(anhydrous)N-Acetylmuramyl-tetrapeptide + H2O -> L-alanine-D-glutamate-meso-2,6-diaminoheptanedioate-D-alanine + N-Acetyl-D-glucosamine(anhydrous)N-Acetylmuramic acid in the cytosol. N-Acetyl-D-glucosamine(anhydrous)N-Acetylmuramyl-tetrapeptide amidase, encoded by WP_038029092.1.
- L-alanine-D-glutamate-meso-2,6-diaminoheptanedioate-D-alanine + H2O -> L-alanine-D-glutamate-meso-2,6-diaminoheptanedioate + D-Alanine in the cytosol. Tetrapeptide L,D-carboxypeptidase, encoded by WP_084147183.1.
- L-alanine-D-glutamate-meso-2,6-diaminoheptanedioate + ATP + UDP-N-acetylmuramate -> ADP + H+ + Phosphate + UDP-N-acetylmuramoyl-L-alanyl-D-gamma-glutamyl-meso-2,6-diaminopimelate in the cytosol. UDP-N-acetylmuramate:L-alanyl-gamma-D-glutamyl-meso-diaminopimelate ligase, encoded by WP_038028407.1.
- L-alanine-D-glutamate-meso-2,6-diaminoheptanedioate-D-alanine + ATP + UDP-N-acetylmuramate -> ADP + H+ + Phosphate + UDP-N-acetylmuramoyl-L-alanyl-D-gamma-glutamyl-meso-2,6-diaminopimelate-D-alanine in the cytosol. UDP-N-acetylmuramate:L-alanyl-gamma-D-glutamyl-meso-diaminopimelate-D-alanine ligase, encoded by WP_038028407.1.
- H2O + UDP-N-acetylmuramoyl-L-alanyl-D-gamma-glutamyl-meso-2,6-diaminopimelate-D-alanine -> D-Alanine + UDP-N-acetylmuramoyl-L-alanyl-D-gamma-glutamyl-meso-2,6-diaminopimelate in the cytosol. UDP-N-acetylmuramoyl-L-alanyl-D-gamma-glutamyl-meso-2,6-diaminopimelate-D-alanine L,D-carboxypeptidase, encoded by WP_084147183.1.
- N-Acetyl-D-glucosamine(anhydrous)N-Acetylmuramic acid + H2O -> N-Acetyl-D-glucosamine + 1,6-anhydrous-N-Acetylmuramate in the cytosol. N-Acetyl-D-glucosamine(anhydrous)N-Acetylmuramyl beta -1,4-N-acetylglucosaminidase, no gene assigned.
- N-Acetyl-D-glucosamine + ATP -> N-Acetyl-D-glucosamine 6-phosphate + ADP + H+ in the cytosol. N-acetylglucosamine kinase (EC 2.7.1.59), no gene assigned.
- 1,6-anhydrous-N-Acetylmuramate + ATP + H2O -> N-acetylmuramate 6-phosphate + ADP + H+ in the cytosol. 1,6-anhydrous-N-Acetylmuramate kinase, encoded by WP_038028812.1.
- N-Acetyl-D-glucosamine(anhydrous)N-Acetylmuramyl-tetrapeptide + H2O -> D-Alanine + N-Acetyl-D-glucosamine(anhydrous)N-Acetylmuramyl-tripeptide in the cytosol. N-Acetyl-D-glucosamine(anhydrous)N-Acetylmuramyl-tetrapeptide L,D-carboxypeptidase, encoded by WP_084147183.1.
- N-Acetyl-D-glucosamine(anhydrous)N-Acetylmuramyl-tripeptide + H2O -> L-alanine-D-glutamate-meso-2,6-diaminoheptanedioate + N-Acetyl-D-glucosamine(anhydrous)N-Acetylmuramic acid in the cytosol. N-Acetyl-D-glucosamine(anhydrous)N-Acetylmuramyl-tripeptide amidase, encoded by WP_038029092.1.
- N-Acetyl-D-glucosamine(anhydrous)N-Acetylmuramyl-tetrapeptide + H2O -> N-Acetyl-D-glucosamine + 1,6-anhydrous-N-Acetylmuramyl-tetrapeptide in the cytosol. N-Acetyl-D-glucosamine(anhydrous)N-Acetylmuramyl-tetrapeptide beta -1,4-N-acetylglucosaminidase, no gene assigned.
- 1,6-anhydrous-N-Acetylmuramyl-tetrapeptide + H2O -> L-alanine-D-glutamate-meso-2,6-diaminoheptanedioate-D-alanine + 1,6-anhydrous-N-Acetylmuramate in the cytosol. Anhydrous-N-Acetylmuramyl-tetrapeptide amidase, encoded by WP_038029092.1.
- 1,6-anhydrous-N-Acetylmuramyl-tetrapeptide + H2O -> D-Alanine + 1,6-anhydrous-N-Acetylmuramyl-tripeptide in the cytosol. Anhydrous-N-Acetylmuramyl-tetrapeptide L,D-carboxypeptidase, encoded by WP_084147183.1.
- 1,6-anhydrous-N-Acetylmuramyl-tripeptide + H2O -> L-alanine-D-glutamate-meso-2,6-diaminoheptanedioate + 1,6-anhydrous-N-Acetylmuramate in the cytosol. Anhydrous-N-Acetylmuramyl-tripeptide amidase, encoded by WP_038029092.1.
- H2O + Two disacharide linked murein units, tetrapeptide corsslinked tetrapeptide (A2pm->D-ala) (middle of chain) -> Two linked disacharide tetrapeptide murein units (uncrosslinked, middle of chain) in the periplasm. Murein D,D-endopeptidase (murein4px4p) (periplasm), encoded by WP_084147222.1.
- Two linked disacharide tetrapeptide murein units (uncrosslinked, middle of chain) -> 2 N-Acetyl-D-glucosamine(anhydrous)N-Acetylmuramyl-tetrapeptide in the periplasm. Murein lytic transglycosylase (murein4p4p) (periplasm), encoded by WP_051633151.1.
- H2O + Two disacharide linked murein units, tripeptide crosslinked tripeptide (A2pm->A2pm) (middle of chain) -> Two linked disacharide tripeptide murein units (uncrosslinked, middle of chain) in the periplasm. Murein L,D-endopeptidase (murein3px3p) (periplasm), encoded by WP_038029825.1 or WP_038031056.1 or WP_038031325.1 or WP_038032882.1 or WP_051633235.1 or WP_084147057.1.
- Two linked disacharide tripeptide murein units (uncrosslinked, middle of chain) -> 2 N-Acetyl-D-glucosamine(anhydrous)N-Acetylmuramyl-tripeptide in the periplasm. Murein lytic transglycosylase (murein3p3p) (periplasm), encoded by WP_051633151.1.
- N-Acetyl-D-glucosamine(anhydrous)N-Acetylmuramyl-tripeptide [periplasm] + H+ [periplasm] -> N-Acetyl-D-glucosamine(anhydrous)N-Acetylmuramyl-tripeptide [cytosol] + H+ [cytosol]. GlcNAc-anhMurNAc tripeptide transport in via proton symport (periplasm), no gene assigned.
- H2O + Two disacharide linked murein units, pentapeptide corsslinked tripeptide (A2pm->A2pm) (middle of chain) -> Two linked disacharide pentapeptide and tripeptide murein units (uncrosslinked, middle of chain) in the periplasm. Murein L,D-endopeptidase (murein5px3p) (periplasm), encoded by WP_038029825.1 or WP_038031056.1 or WP_038031325.1 or WP_038032882.1 or WP_051633235.1 or WP_084147057.1.
- Two linked disacharide tetrapeptide and tripeptide murein units (uncrosslinked, middle of chain) -> N-Acetyl-D-glucosamine(anhydrous)N-Acetylmuramyl-tripeptide + N-Acetyl-D-glucosamine(anhydrous)N-Acetylmuramyl-tetrapeptide in the periplasm. Murein lytic transglycosylase (murein4p3p) (periplasm), encoded by WP_051633151.1.